L-tryptophan biosynthesis in Luteimonas viscosa

Class: Amino-acid biosynthesis. Proteins placed by automatic annotation (unreviewed entries).

Sub-pathway: L-tryptophan from chorismate
Step 1 of 5: anthranilate synthase (EC 4.1.3.27). Genes: trpE (FZO89_12990, A0A5D4XRA6)
  chorismate + L-glutamine = anthranilate + pyruvate + L-glutamate + H(+) [RHEA:21732]
Step 2 of 5: anthranilate phosphoribosyltransferase (EC 2.4.2.18). Genes: trpD (FZO89_13000, A0A5D4XUD8)
  N-(5-phospho-beta-D-ribosyl)anthranilate + diphosphate = 5-phospho-alpha-D-ribose 1-diphosphate + anthranilate [RHEA:11768]
Step 3 of 5: phosphoribosylanthranilate isomerase (EC 5.3.1.24). Genes: trpF (FZO89_01945, A0A5D4XMG0)
  N-(5-phospho-beta-D-ribosyl)anthranilate = 1-(2-carboxyphenylamino)-1-deoxy-D-ribulose 5-phosphate [RHEA:21540]
Step 4 of 5: indole-3-glycerol-phosphate synthase (EC 4.1.1.48). Genes: trpC (FZO89_13010, A0A5D4XSR0)
  1-(2-carboxyphenylamino)-1-deoxy-D-ribulose 5-phosphate + H(+) = (1S,2R)-1-C-(indol-3-yl)glycerol 3-phosphate + CO2 + H2O [RHEA:23476]
Step 5 of 5: tryptophan synthase (EC 4.2.1.20). Genes: trpB (FZO89_01935, A0A5D4XMT7), trpA (FZO89_01930, A0A5D4XQW9)
  (1S,2R)-1-C-(indol-3-yl)glycerol 3-phosphate + L-serine = D-glyceraldehyde 3-phosphate + L-tryptophan + H2O [RHEA:10532]
